CMP-3-deoxy-D-manno-octulosonate biosynthesis in [Pantoea] beijingensis

Class: Nucleotide-sugar biosynthesis. Proteins placed by automatic annotation (unreviewed entries).

Sub-pathway: CMP-3-deoxy-D-manno-octulosonate from 3-deoxy-D-manno-octulosonate and CTP
Step 1 of 1: 3-deoxy-manno-octulosonate cytidylyltransferase (EC 2.7.7.38). Genes: kdsB (ED28_10310, A0A443IDM3)
  3-deoxy-alpha-D-manno-oct-2-ulosonate + CTP = CMP-3-deoxy-beta-D-manno-octulosonate + diphosphate [RHEA:23448]
